Protein glycosylation in Streptomyces corchorusii

Class: Protein modification. Proteins placed by automatic annotation (unreviewed entries).

Other members. Genes: AQJ11_41050 (A0A101PR89), AQJ11_27065 (A0A117QDF1)
